Glycerol fermentation in Aspergillus sclerotialis

Class: Polyol metabolism. Proteins placed by automatic annotation (unreviewed entries).

Sub-pathway: glycerone phosphate from glycerol (oxidative route)
Step 2 of 2: glycerone kinase (EC 2.7.1.29); triokinase (EC 2.7.1.28). Genes: PHISCL_02961 (A0A3A2ZNV5)
  dihydroxyacetone + ATP = dihydroxyacetone phosphate + ADP + H(+) [RHEA:15773]
  D-glyceraldehyde + ATP = D-glyceraldehyde 3-phosphate + ADP + H(+) [RHEA:13941]
